ethylene biosynthesis I (plants)

Organism: Zea mays CML69
Source: MaizeGDB_E2P2_CML69 E2P2 pathway table (computationally predicted pathway/genome database)

Reactions in order:
1. ATP + L-methionine + H2O => S-adenosyl-L-methionine + phosphate + diphosphate (EC 2.5.1.6; S-ADENMETSYN-RXN)
   enzyme: methionine adenosyltransferase, encoded by Zm00020ab131740, Zm00020ab262720, Zm00020ab336580, Zm00020ab345170, Zm00020ab359790, Zm00020ab424140
2. S-adenosyl-L-methionine => H+ + S-methyl-5'-thioadenosine + 1-aminocyclopropane-1-carboxylate (EC 4.4.1.14; 4.4.1.14-RXN)
   enzyme: 1-aminocyclopropane-1-carboxylate synthase, encoded by Zm00020ab056500, Zm00020ab074040, Zm00020ab121780, Zm00020ab324340, Zm00020ab384270, Zm00020ab435790
3. H+ + L-ascorbate + 1-aminocyclopropane-1-carboxylate + dioxygen => 2 H2O + ethene + dehydroascorbate + hydrogen cyanide + CO2 (EC 1.14.17.4; ETHYL-RXN)
   enzyme: aminocyclopropanecarboxylate oxidase, encoded by Zm00020ab092080, Zm00020ab150370, Zm00020ab155010, Zm00020ab195850, Zm00020ab204300, Zm00020ab228770, Zm00020ab239660, Zm00020ab259720, Zm00020ab281390, Zm00020ab319400, Zm00020ab331490, Zm00020ab362010, Zm00020ab394340, Zm00020ab410680, Zm00020ab425000, Zm00020ab425030, Zm00020ab425040, Zm00020ab425050, Zm00020ab425120, Zm00020ab439300

Genes (32): Zm00020ab131740, Zm00020ab262720, Zm00020ab336580, Zm00020ab345170, Zm00020ab359790, Zm00020ab424140, Zm00020ab056500, Zm00020ab074040, Zm00020ab121780, Zm00020ab324340, Zm00020ab384270, Zm00020ab435790, Zm00020ab092080, Zm00020ab150370, Zm00020ab155010, Zm00020ab195850, Zm00020ab204300, Zm00020ab228770, Zm00020ab239660, Zm00020ab259720, Zm00020ab281390, Zm00020ab319400, Zm00020ab331490, Zm00020ab362010, Zm00020ab394340, Zm00020ab410680, Zm00020ab425000, Zm00020ab425030, Zm00020ab425040, Zm00020ab425050, Zm00020ab425120, Zm00020ab439300

Identifier: ETHYL-PWY
Synonyms: ethene biosynthesis from methionine
Pathway class: Ethene Biosynthesis
Evidence in the reference record: experimental
References: PMID 19947911

Summary (from the reference record of this pathway):
General Information: Bacteria, fungi, and plants produce ethylene. In plants, ethylene is an important hormone that regulates plant growth and development. It is well-known as a fruit-ripening hormone and is biologically active in trace amounts. Ethylene also plays a general role as a growth inhibitor in promoting leaf and flower senescence and abscission. In plants, methionine is the only known precursor of ethylene biosynthesis. Ethylene is synthesized from methionine through intermediates S-adenosyl-methionine (SAM) and aminocyclopropane-carboxylate (ACC). Ethylene synthesis can be induced by environmental stress and other plant growth hormones such as auxin. Its production and action can be inhibited by specific ethylene inhibitors such as silver and high concentration of CO2.
